MapMan bin: Protein biosynthesis > translation initiation > Pre-Initiation Complex (PIC) module > eIF2 Met-tRNA binding factor activity > eIF2-regulatory factor (eIF5C)
Species: Petunia axillaris
Database: MapMan bin assignment (PLAZA 5.0)
Identifier: 17.4.1.2.4
Parent bin: Protein biosynthesis > translation initiation > Pre-Initiation Complex (PIC) module > eIF2 Met-tRNA binding factor activity

Genes assigned to this bin (1):
- Peaxi162Scf00156g00215
